One subsystem of 1217696.3 (emmamglass/ProbioticsAndWomensHealth), a genome-scale metabolic model of Acinetobacter colistiniresistens: 24 reactions and 35 genes.
The model file names no subsystems; reactions are grouped by the subsystem or pathway that their identifiers have in BiGG, VMH, KEGG or MetaCyc, so a group may be only a fragment of its pathway.
The model names genes by KEGG entries, such as loki:Lokiarch_14710. These are probably homologs, not this organism's own genes.

reaction | equation | compartment | EC | gene rule | PMID
R05614 | 2-Octaprenyl-3-methyl-5-hydroxy-6-methoxy-1,4-benzoquinone + S-Adenosyl-L-methionine ⇌ Ubiquinone-8 + S-Adenosyl-homocysteine + 3 H+ | cytosol | 2.1.1.64 | loki:Lokiarch_14710 or byl:A4V09_09960 or asol:BEN76_13460 or ads:FPL17_14050 | -
S-Adenosyl-L-Methionine:3-(All-Trans-Octaprenyl)Benzene-1,2-Diol 2-O-Methyltransferase | 2-Octaprenyl-6-hydroxyphenol + S-Adenosyl-L-methionine ⇌ 2-Octaprenyl-6-methoxyphenol + S-Adenosyl-homocysteine + H+ | cytosol | 2.1.1.222 | loki:Lokiarch_14710 or byl:A4V09_09960 or asol:BEN76_13460 or ads:FPL17_14050 | -
S-Adenosyl-L-Methionine:3-Polyprenylcatechol 1-O-Methyltransferase; | 3-Polyprenylcatechol + S-Adenosyl-L-methionine ⇌ S-Adenosyl-homocysteine + H+ + 2-Polyprenyl-6-methoxyphenol | cytosol | 2.1.1.-, 2.1.1.222 | loki:Lokiarch_14710 or byl:A4V09_09960 or asol:BEN76_13460 or ads:FPL17_14050 | -
R08781 | 2-Polyprenyl-3-methyl-5-hydroxy-6-methoxy-1,4-benzoquinone + S-Adenosyl-L-methionine ⇌ S-Adenosyl-homocysteine + Q | cytosol | 2.1.1.114, 2.1.1.64 | loki:Lokiarch_14710 or byl:A4V09_09960 or asol:BEN76_13460 or ads:FPL17_14050 | -
R08774 | S-Adenosyl-L-methionine + 2-Polyprenyl-6-methoxy-1,4-benzoquinone ⇌ 2-Polyprenyl-3-methyl-6-methoxy-1,4-benzoquinone + S-Adenosyl-homocysteine + H+ | cytosol | 2.1.1.201 | ads:FPL17_12455 or pab:PAB0601 or rmg:Rhom172_2330 or saci:Sinac_3573 or lzy:LZ3411_1934 | -
S-Adenosyl-L-Methione:Demethylmenaquinone Methyltransferase | 2dmmq7 + S-Adenosyl-L-methionine ⇌ S-Adenosyl-homocysteine + H+ + mql7 | cytosol | 2.1.1.163 | ads:FPL17_12455 or pab:PAB0601 or rmg:Rhom172_2330 or saci:Sinac_3573 or lzy:LZ3411_1934 | -
S-adenosyl-L-methione:demethylmenaquinol methyltransferase | Demethylmenaquinol + S-Adenosyl-L-methionine ⇌ S-Adenosyl-homocysteine + H+ + Menaquinol | cytosol | 2.1.1.163 | ads:FPL17_12455 or pab:PAB0601 or rmg:Rhom172_2330 or saci:Sinac_3573 or lzy:LZ3411_1934 | -
Nadh:Menaquinone Oxidoreductase | mql7 + NADH + H+ ⇌ Menaquinol + NAD | cytosol | 1.6.5.2 | ads:FPL17_05505 or cvi:CV_0290 or psea:WY02_26560 or ads:FPL17_18740 or ads:FPL17_16765 or dat:HRM2_16600 or esj:SJ05684_b55300 or nfl:COO91_09406 or ads:FPL17_10000 | -
R08775 | NADPH + O2 + 2-Polyprenyl-3-methyl-6-methoxy-1,4-benzoquinone ⇌ 2-Polyprenyl-3-methyl-5-hydroxy-6-methoxy-1,4-benzoquinone + H2O + NADP | cytosol | 1.14.13.- | ads:FPL17_03540 | -
R08773 | O2 + 2-Polyprenyl-6-methoxyphenol ⇌ 2-Polyprenyl-6-methoxy-1,4-benzoquinone + H2O | cytosol | 1.14.13.- | ads:FPL17_00985 | -
rxn03397_c | 2-Octaprenyl-6-methoxy-1,4-benzoquinone + S-Adenosyl-L-methionine → 2-Octaprenyl-3-methyl-6-methoxy-1,4-benzoquinone + S-Adenosyl-homocysteine + H+ | cytosol | 2.1.1.201 | ads:FPL17_12455 or pab:PAB0601 or rmg:Rhom172_2330 or saci:Sinac_3573 or lzy:LZ3411_1934 | -
rxn04674 | Demethylphylloquinone + S-Adenosyl-L-methionine → Vitamin K1 + S-Adenosyl-homocysteine + H+ | cytosol | 2.1.1.163 | ads:FPL17_12455 or pab:PAB0601 or rmg:Rhom172_2330 or saci:Sinac_3573 or lzy:LZ3411_1934 | -
4-Hydroxybenzoyl-CoA hydrolase | 4-Hydroxybenzoyl-CoA + H2O → CoA + H+ + 4-Hydroxybenzoate | cytosol | 3.1.2.23 | dei:C4375_05475 or apac:S7S_06315 or pfz:AV641_16620 or tmz:Tmz1t_2489 | -
All-Trans-Octaprenyl-Diphosphate:4-Hydroxybenzoate 3-Octaprenyltransferase | Farnesylfarnesylgeraniol + 4-Hydroxybenzoate → 3-Octaprenyl-4-hydroxybenzoate + PPi + H+ | cytosol | 2.5.1.-, 2.5.1.39 | ads:FPL17_01195 | -
Polyisopentenylpyrolinate:4-hydroxybenzoate nonaprenyltransferase | Polyprenyl diphosphate + 4-Hydroxybenzoate ⇌ 4-Hydroxy-3-polyprenylbenzoate + PPi + H+ | cytosol | 2.5.1.-, 2.5.1.39 | ads:FPL17_01195 | -
chorismate pyruvate-lyase (4-hydroxybenzoate-forming) | Chorismate → Pyruvate + 4-Hydroxybenzoate | cytosol | 4.1.3.40 | ads:FPL17_01190 | -
Tyrosine Transaminase | L-Tyrosine + 2-Oxoglutarate ⇌ p-hydroxyphenylpyruvate + L-Glutamate | cytosol | 2.6.1.1, 2.6.1.5, 2.6.1.57 | ads:FPL17_10950 or ads:FPL17_13835 or ads:FPL17_01245 | -
4-Hydroxyphenylpyruvate-Dioxygenase-Rxn.E | O2 + p-hydroxyphenylpyruvate → Homogentisate + CO2 | cytosol | 1.13.11.27 | ads:FPL17_06455 | -
R07501 | 2-Methyl-6-phytylquinol + S-Adenosyl-L-methionine → 2,3-Dimethyl-5-phytylquinol + S-Adenosyl-homocysteine + H+ | cytosol | 2.1.1.-, 2.1.1.295 | micb:MicB006_2026 | -
rxn03394 | 2-Octaprenylphenol + NADPH + O2 + H+ → 2-Octaprenyl-6-hydroxyphenol + H2O + NADP | cytosol | 1.14.13.- | ads:FPL17_00990 | -
2-polyprenylphenol,NADPH:oxygen oxidoreductase (6-hydroxylating) | 2-Polyprenylphenol + NADPH + O2 + H+ ⇌ H2O + NADP + 3-Polyprenylcatechol | cytosol | - | ads:FPL17_00990 | -
RXN-2562 | delta-Tocopherol + S-Adenosyl-L-methionine → beta-Tocopherol + S-Adenosyl-homocysteine + H+ | cytosol | 2.1.1.95 | moc:BB934_00915 or rev:HUE57_04210 | -
S-adenosyl-L-methionine:gamma-tocopherol 5-O-methyltransferase | gamma-Tocopherol + S-Adenosyl-L-methionine → Vitamin E + S-Adenosyl-homocysteine + H+ | cytosol | 2.1.1.95 | moc:BB934_00915 or rev:HUE57_04210 | -
R08588 | Dehypoxanthine futalosine → Cyclic de-hypoxanthine futalosine + 2 H+ | cytosol | 1.21.-.- | tts:Ththe16_1102 | -

Subsystem: Ubiquinone and other terpenoid-quinone biosynthesis